Alpha-ribazole biosynthesis in Pseudomonas flexibilis

Class: Nucleoside biosynthesis. Proteins placed by automatic annotation (unreviewed entries).

Sub-pathway: alpha-ribazole from 5,6-dimethylbenzimidazole
Step 1 of 2: nicotinate-nucleotide--dimethylbenzimidazole phosphoribosyltransferase (EC 2.4.2.21). Genes: cobT (PT85_17005, A0A0B3BVN3)
  5,6-dimethylbenzimidazole + nicotinate beta-D-ribonucleotide = alpha-ribazole 5'-phosphate + nicotinate + H(+) [RHEA:11196]
